Peptidoglycan biosynthesis - Janthinobacterium sp. HH102
KEGG pathway jah00550
Organism: Janthinobacterium sp. HH102 (Prokaryotes > Bacteria > Betaproteobacteria > Janthinobacterium)
Genes are placed on KEGG's reference pathway by orthology. The organism may not use every step.
Class: Metabolism > Glycan biosynthesis and metabolism

Peptidoglycan is a macromolecule made of long aminosugar strands cross-linked by short peptides. It forms the cell wall in bacteria surrounding the cytoplasmic membrane. The glycan strands are typically comprised of repeating N-acetylglucosamine (GlcNAc) and N-acetylmuramic acid (MurNAc) disaccharides. Each MurNAc is linked to a peptide of three to five amino acid residues. Disaccharide subunits are first assembled on the cytoplasmic side of the bacterial membrane on a polyisoprenoid anchor (lipid I and II). Polymerization of disaccharide subunits by transglycosylases and cross-linking of glycan strands by transpeptidases occur on the other side of the membrane. Bacterial cell wall biosynthesis inhibitors form a major class of antibiotics.

Reactions
UDP-N-acetyl-alpha-D-glucosamine => UDP-N-acetyl-3-(1-carboxyvinyl)-D-glucosamine. Phosphoenolpyruvate + UDP-N-acetyl-alpha-D-glucosamine <=> UDP-N-acetyl-3-(1-carboxyvinyl)-D-glucosamine + Orthophosphate (R00660, EC 2.5.1.7). Catalysed by UDP-N-acetylglucosamine 1-carboxyvinyltransferase: murA (JAB4_001160).
UDP-N-acetyl-3-(1-carboxyvinyl)-D-glucosamine => UDP-N-acetylmuramate. UDP-N-acetylmuramate + NAD+ <=> UDP-N-acetyl-3-(1-carboxyvinyl)-D-glucosamine + NADH + H+ (R03191, EC 1.3.1.98). Catalysed by UDP-N-acetylmuramate dehydrogenase: murB (JAB4_018520).
UDP-N-acetylmuramate => UDP-N-acetylmuramoyl-L-alanine. ATP + UDP-N-acetylmuramate + L-Alanine <=> ADP + Orthophosphate + UDP-N-acetylmuramoyl-L-alanine (R03193, EC 6.3.2.8). Catalysed by UDP-N-acetylmuramate--alanine ligase: murC (JAB4_011880).
UDP-N-acetylmuramoyl-L-alanine => UDP-N-acetylmuramoyl-L-alanyl-D-glutamate. ATP + UDP-N-acetylmuramoyl-L-alanine + D-Glutamate <=> ADP + Orthophosphate + UDP-N-acetylmuramoyl-L-alanyl-D-glutamate (R02783, EC 6.3.2.9). Catalysed by UDP-N-acetylmuramoylalanine--D-glutamate ligase: murD (JAB4_011850).
UDP-N-acetylmuramoyl-L-alanyl-gamma-D-glutamyl-L-lysine + D-Alanyl-D-alanine => UDPMurNAc(oyl-L-Ala-D-gamma-Glu-L-Lys-D-Ala-D-Ala). ATP + UDP-N-acetylmuramoyl-L-alanyl-gamma-D-glutamyl-L-lysine + D-Alanyl-D-alanine <=> ADP + Orthophosphate + UDPMurNAc(oyl-L-Ala-D-gamma-Glu-L-Lys-D-Ala-D-Ala) (R04573, EC 6.3.2.10). Catalysed by UDP-N-acetylmuramoyl-tripeptide--D-alanyl-D-alanine ligase: murF (JAB4_011830).
UDPMurNAc(oyl-L-Ala-D-gamma-Glu-L-Lys-D-Ala-D-Ala) + di-trans,poly-cis-Undecaprenyl phosphate => MurAc(oyl-L-Ala-D-gamma-Glu-L-Lys-D-Ala-D-Ala)-diphospho-undecaprenol. UDPMurNAc(oyl-L-Ala-D-gamma-Glu-L-Lys-D-Ala-D-Ala) + di-trans,poly-cis-Undecaprenyl phosphate <=> UMP + MurAc(oyl-L-Ala-D-gamma-Glu-L-Lys-D-Ala-D-Ala)-diphospho-undecaprenol (R05629, EC 2.7.8.13). Catalysed by phospho-N-acetylmuramoyl-pentapeptide-transferase: mraY (JAB4_011840).
MurAc(oyl-L-Ala-D-gamma-Glu-L-Lys-D-Ala-D-Ala)-diphospho-undecaprenol => Undecaprenyl-diphospho-N-acetylmuramoyl-(N-acetylglucosamine)-L-alanyl-gamma-D-glutamyl-L-lysyl-D-alanyl-D-alanine. MurAc(oyl-L-Ala-D-gamma-Glu-L-Lys-D-Ala-D-Ala)-diphospho-undecaprenol + UDP-N-acetyl-alpha-D-glucosamine <=> Undecaprenyl-diphospho-N-acetylmuramoyl-(N-acetylglucosamine)-L-alanyl-gamma-D-glutamyl-L-lysyl-D-alanyl-D-alanine + UDP (R05662, EC 2.4.1.227). Catalysed by UDP-N-acetylglucosamine--N-acetylmuramyl-(pentapeptide) pyrophosphoryl-undecaprenol N-acetylglucosamine transferase: murG (JAB4_011870).
UDP-N-acetylmuramoyl-L-alanyl-D-glutamate => UDP-N-acetylmuramoyl-L-alanyl-gamma-D-glutamyl-meso-2,6-diaminopimelate. ATP + UDP-N-acetylmuramoyl-L-alanyl-D-glutamate + meso-2,6-Diaminoheptanedioate <=> ADP + Orthophosphate + UDP-N-acetylmuramoyl-L-alanyl-gamma-D-glutamyl-meso-2,6-diaminopimelate (R02788, EC 6.3.2.13). Catalysed by UDP-N-acetylmuramoyl-L-alanyl-D-glutamate--2,6-diaminopimelate ligase: murE (JAB4_011820).
UDP-N-acetylmuramoyl-L-alanyl-gamma-D-glutamyl-meso-2,6-diaminopimelate + D-Alanyl-D-alanine => UDP-N-acetylmuramoyl-L-alanyl-D-glutamyl-6-carboxy-L-lysyl-D-alanyl-D-alanine. ATP + UDP-N-acetylmuramoyl-L-alanyl-gamma-D-glutamyl-meso-2,6-diaminopimelate + D-Alanyl-D-alanine <=> ADP + Orthophosphate + UDP-N-acetylmuramoyl-L-alanyl-D-glutamyl-6-carboxy-L-lysyl-D-alanyl-D-alanine (R04617, EC 6.3.2.10). Catalysed by UDP-N-acetylmuramoyl-tripeptide--D-alanyl-D-alanine ligase: murF.
UDP-N-acetylmuramoyl-L-alanyl-D-glutamyl-6-carboxy-L-lysyl-D-alanyl-D-alanine + di-trans,poly-cis-Undecaprenyl phosphate => Undecaprenyl-diphospho-N-acetylmuramoyl-L-alanyl-D-glutamyl-meso-2,6-diaminopimeloyl-D-alanyl-D-alanine. UDP-N-acetylmuramoyl-L-alanyl-D-glutamyl-6-carboxy-L-lysyl-D-alanyl-D-alanine + di-trans,poly-cis-Undecaprenyl phosphate <=> UMP + Undecaprenyl-diphospho-N-acetylmuramoyl-L-alanyl-D-glutamyl-meso-2,6-diaminopimeloyl-D-alanyl-D-alanine (R05630, EC 2.7.8.13). Catalysed by phospho-N-acetylmuramoyl-pentapeptide-transferase: mraY.
Undecaprenyl-diphospho-N-acetylmuramoyl-L-alanyl-D-glutamyl-meso-2,6-diaminopimeloyl-D-alanyl-D-alanine => Undecaprenyl-diphospho-N-acetylmuramoyl-(N-acetylglucosamine)-L-alanyl-D-glutamyl-meso-2,6-diaminopimeloyl-D-alanyl-D-alanine. Undecaprenyl-diphospho-N-acetylmuramoyl-L-alanyl-D-glutamyl-meso-2,6-diaminopimeloyl-D-alanyl-D-alanine + UDP-N-acetyl-alpha-D-glucosamine <=> Undecaprenyl-diphospho-N-acetylmuramoyl-(N-acetylglucosamine)-L-alanyl-D-glutamyl-meso-2,6-diaminopimeloyl-D-alanyl-D-alanine + UDP (R05032, EC 2.4.1.227). Catalysed by UDP-N-acetylglucosamine--N-acetylmuramyl-(pentapeptide) pyrophosphoryl-undecaprenol N-acetylglucosamine transferase: murG.
UDP-N-acetyl-3-(1-carboxyvinyl)-D-glucosamine => UDP-N-acetylmuramate. UDP-N-acetylmuramate + NADP+ <=> UDP-N-acetyl-3-(1-carboxyvinyl)-D-glucosamine + NADPH + H+ (R03192, EC 1.3.1.98). Catalysed by UDP-N-acetylmuramate dehydrogenase: murB.
D-Alanine <=> D-Alanyl-D-alanine. ATP + 2 D-Alanine <=> ADP + Orthophosphate + D-Alanyl-D-alanine (R01150, EC 6.3.2.4). Catalysed by D-alanine-D-alanine ligase: ddl (JAB4_011890).
trans,trans-Farnesyl diphosphate => di-trans,poly-cis-Undecaprenyl diphosphate. trans,trans-Farnesyl diphosphate + 8 Isopentenyl diphosphate <=> di-trans,poly-cis-Undecaprenyl diphosphate + 8 Diphosphate (R06447, EC 2.5.1.31). Catalysed by undecaprenyl diphosphate synthase: uppS (JAB4_027950).
di-trans,poly-cis-Undecaprenyl diphosphate => di-trans,poly-cis-Undecaprenyl phosphate. di-trans,poly-cis-Undecaprenyl diphosphate + H2O <=> di-trans,poly-cis-Undecaprenyl phosphate + Orthophosphate (R05627, EC 3.6.1.27). Catalysed by undecaprenyl-diphosphatase: uppP_1 (JAB4_033210), uppP_2 (JAB4_054750); undecaprenyl-diphosphatase: bcrC (JAB4_058150).

Other genes on the map
mtgA (JAB4_051640): Monofunctional biosynthetic peptidoglycan transglycosylase [K03814; EC 2.4.99.28]
mrcA_1 (JAB4_007190): Penicillin-binding protein 1A [K05366; EC 2.4.99.28, 3.4.16.4]
mrcA_2 (JAB4_034610): Penicillin-binding protein 1A [K05366; EC 2.4.99.28, 3.4.16.4]
mrcA_3 (JAB4_036370): Penicillin-binding protein 1A [K05366; EC 2.4.99.28, 3.4.16.4]
mrcA_4 (JAB4_054410): Penicillin-binding protein 1A [K05366; EC 2.4.99.28, 3.4.16.4]
pbpC (JAB4_020390): Penicillin-binding protein 1C [K05367; EC 2.4.99.28]
ftsW (JAB4_011860): putative peptidoglycan glycosyltransferase FtsW [K03588; EC 2.4.99.28]
mrdB (JAB4_010030): Peptidoglycan glycosyltransferase MrdB [K05837; EC 2.4.99.28]
mrdA (JAB4_010020): Peptidoglycan D,D-transpeptidase MrdA [K05515; EC 3.4.16.4]
penA (JAB4_011810): putative peptidoglycan D,D-transpeptidase PenA [K03587; EC 3.4.16.4]
dacC (JAB4_056490): D-alanyl-D-alanine carboxypeptidase DacC [K07258; EC 3.4.16.4]
dacB (JAB4_001610): D-alanyl-D-alanine carboxypeptidase DacB [K07259; EC 3.4.16.4, 3.4.21.-]
